Helicobacter pylori G-Mx-2006-152

Carbohydrate-active enzymes of this genome, by CAZy family (locus or protein name [GenBank protein]).
Taxonomy ID: 210
Lineage: cellular organisms; Bacteria; Pseudomonadati; Campylobacterota; Epsilonproteobacteria; Campylobacterales; Helicobacteraceae; Helicobacter
Glycoside Hydrolases (GH) in 2 proteins; GlycosylTransferases (GT) in 27 proteins; Carbohydrate Esterases (CE) in 1 proteins; Carbohydrate-Binding Modules (CBM) in 1 proteins

GH23
  D2C77_01175 [QEF36052.1]
GH23+CBM50
  D2C77_04460 [QEF36629.1]
GT2
  D2C77_03830 [QEF36524.1]
GT4
  D2C77_07295 [QEF37125.1]
GT8
  D2C77_03320 (fragment) [QEF36431.1]
  D2C77_03555 [QEF36475.1]
  D2C77_06915 [QEF37062.1]
  D2C77_05380 [QEF36794.1]
  D2C77_06910 [QEF37061.1]
GT9
  D2C77_06445 (WaaF) [QEF36980.1]
  D2C77_02950 (WaaC) [QEF36368.1]
  D2C77_02065 [QEF36208.1]
  D2C77_05945 [QEF36893.1]
GT10
  D2C77_01145 [QEF36046.1]
GT11
  D2C77_03875 (fragment) [QEF36533.1]
  D2C77_03870 (fragment) [QEF36532.1]
GT19
  D2C77_00080 [QEF35861.1]
GT25
  D2C77_00390 [QEF35916.1]
  D2C77_01305 [QEF36076.1]
  D2C77_00280 [QEF35896.1]
  D2C77_01300 [QEF36075.1]
GT28
  D2C77_06625 (MurG) [QEF37013.1]
GT30
  D2C77_07450 [QEF37148.1]
GT51
  D2C77_01415 [QEF36096.1]
GT82
  D2C77_03265 [QEF36422.1]
GT119
  D2C77_00705 [QEF37220.1]
  D2C77_04520 [QEF36639.1]
GT121
  D2C77_02320 [QEF36253.1]
GTnc
  D2C77_02725 [QEF36326.1]
CE11
  D2C77_02390 (LpxC) [QEF36266.1]